MapMan bin: Phytohormone action > abscisic acid > perception and signalling > receptor activities > cytoplasm-localized receptor complex
Species: Punica granatum
Database: MapMan bin assignment (PLAZA 5.0)
Identifier: 11.1.2.1.1
Parent bin: Phytohormone action > abscisic acid > perception and signalling > receptor activities
Child terms with annotated genes: Phytohormone action > abscisic acid > perception and signalling > receptor activities > cytoplasm-localized receptor complex > receptor component PYL/RCAR (12); Phytohormone action > abscisic acid > perception and signalling > receptor activities > cytoplasm-localized receptor complex > regulatory phosphatase component (3)

Phytohormone action > abscisic acid > perception and signalling > receptor activities > cytoplasm-localized receptor complex > receptor component PYL/RCAR (12):
PGR102G2434, PGR042G3550, PGR142G0402, PGR031G1941, PGR031G3609, PGR142G3029, PGR031G2107, PGR042G1760, PGR031G1529, PGR042G2315, PGR044G2229, PGR044G0046

Phytohormone action > abscisic acid > perception and signalling > receptor activities > cytoplasm-localized receptor complex > regulatory phosphatase component (3):
- PGR044G1812
- PGR119G1193
- PGR031G0651
